superpathway of chorismate metabolism in Companilactobacillus futsaii
Subsystem of Lactobacillus futsaii JCM 17355 (Tjmoutinho/Lactobacillus), a genome-scale metabolic model of Companilactobacillus futsaii. It holds 3 reactions and 1 gene.
The model file names no subsystems; reactions are grouped by the subsystem or pathway that their identifiers have in BiGG, VMH, KEGG or MetaCyc, so a group may be only a fragment of its pathway.

1. GTP 7,8-8,9-dihydrolase, EC 3.5.4.16
   H2O + GTP -> Formate + H+ + 7,8-Dihydroneopterin 3'-triphosphate  (cytosol)
   Genes: 1423818_._3_._peg_._2420

2. 1,4-dihydroxy-2-naphthoate octaprenyltransferase, EC 2.5.1.74
   1-4-Dihydroxy-2-naphthoate + Farnesylfarnesylgeraniol -> CO2 + PPi + 2-Demethylmenaquinol 8  (cytosol)

3. S-adenosylmethione:2-demthylmenaquinole methyltransferase (menaquinone 8), EC 2.1.1.163
   S-Adenosyl-L-methionine + 2-Demethylmenaquinol 8 -> S-Adenosyl-homocysteine + H+ + Menaquinol 8  (cytosol)